Purine nucleoside salvage in Allomyces macrogynus ATCC 38327

Class: Purine metabolism. Proteins placed by automatic annotation (unreviewed entries).

Member: purine-nucleoside phosphorylase (EC 2.4.2.1). Genes: AMAG_02883 (A0A0L0S3J5), AMAG_09625 (A0A0L0ST10), AMAG_14981 (A0A0L0T805)
  a purine D-ribonucleoside + phosphate = a purine nucleobase + alpha-D-ribose 1-phosphate [RHEA:19805]
